# Secondary metabolism > phenolics > flavonoid biosynthesis > isoflavonoids

Organism: Secale cereale
Source: MapMan bin assignment (PLAZA 5.0)

Secondary metabolism > phenolics > flavonoid biosynthesis > isoflavonoids > isoflavone synthase (2):
- GWHGASIY040444
- GWHGASIY040445

Identifier: 9.2.2.9
Parent bin: Secondary metabolism > phenolics > flavonoid biosynthesis
Child terms with annotated genes: Secondary metabolism > phenolics > flavonoid biosynthesis > isoflavonoids > isoflavone synthase (2)
